G beta:gamma signalling through PLC beta

Organism: Canis familiaris
Source: Reactome R-CFA-418217

Inferred computationally, by protein orthology, from the curated human pathway; names of forms and residue numbers follow that pathway's proteins.

Part of: G-protein beta:gamma signalling

References, PMID: 8383116

Steps in order:

Step 1: Gbeta:gamma activation of PLC beta
PLC-beta 1/2/3 [cytosol] + G-protein beta-gamma complex [plasma membrane] → G-protein beta-gamma:PLC beta 1/2/3 [plasma membrane]
Where:
  PLC-beta 1/2/3 = any of PLCB1, PLCB2, PLCB3
  G-protein beta-gamma complex = complex of G-protein gamma subunit, GNB
  G-protein gamma subunit = any of GNG2, GNG3, GNG4, A0A8I3RYN2, GNG8, GNGT2, LOC119877015, GNG11, GNG13, GNGT1
  GNB = any of GNB1, GNB2, GNB3, GNB4, GNB5
  G-protein beta-gamma:PLC beta 1/2/3 = complex of PLC-beta 1/2/3, G-protein beta-gamma complex
References, PMID: 17115053, 15611108
Follows, from another pathway: Dissociation of the P2Y purinoceptor 12:Gi complex (in ADP signalling through P2Y purinoceptor 12); Dissociation of the P2Y purinoceptor 1:Gq complex (in ADP signalling through P2Y purinoceptor 1); Thrombin-activated PARs:Gq (active) dissociate (in Thrombin signalling through proteinase activated receptors (PARs)); Thrombin-activated PARs:G12/13 (active) dissociate (in Thrombin signalling through proteinase activated receptors (PARs)); The Ligand:GPCR:Gi complex dissociates (in G alpha (i) signalling events); The Ligand:GPCR:Gz complex dissociates (in G alpha (z) signalling events); The Ligand:GPCR:Gq complex dissociates (in G alpha (q) signalling events); The Ligand:GPCR:G12/13 complex dissociates (in G alpha (12/13) signalling events); G-protein subunits dissociate from WNT:FZD complex (in Ca2+ pathway)
Leads to: step 2

Step 2: PLC beta-mediated PIP2 hydrolysis
PIP2 [plasma membrane] → IP3 [cytosol] + DAG [plasma membrane]
Enzyme or catalyst: G-protein beta-gamma:PLC beta 1/2/3 [plasma membrane], C-type glycerophospholipase activity (EC 3.1.4.3)
Where:
  PIP2 = 1-phosphatidyl-1D-myo-inositol 4,5-bisphosphate(5-)
  IP3 = 1D-myo-inositol 1,4,5-trisphosphate(6-)
  DAG = 1,2-diacyl-sn-glycerol
References, PMID: 2841328, 11015615
Leads on, in another pathway, to: DAG activation of TRPC channels (in Effects of PIP2 hydrolysis); Activation of conventional Protein Kinase C (in Response to elevated platelet cytosolic Ca2+); Activation of Protein Kinase C novel isoforms (in Effects of PIP2 hydrolysis); Binding of IP3 to IP3 receptor (in Effects of PIP2 hydrolysis); DAG is metabolized by DAGL to 2-AG (in Arachidonate production from DAG); DAG kinase produces phosphatidic acid from DAG (in Effects of PIP2 hydrolysis)

Genes (18): A0A8I3RYN2, GNB1, GNB2, GNB3, GNB4, GNB5, GNG11, GNG13, GNG2, GNG3, GNG4, GNG8, GNGT1, GNGT2, LOC119877015, PLCB1, PLCB2, PLCB3